Organism: Aspergillus carbonarius ITEM 5010. Proteins placed by automatic annotation (unreviewed entries).

Sub-pathway: L-cysteine from L-homocysteine and L-serine
Step 1 of 2: cystathionine beta-synthase (EC 4.2.1.22). Genes: ASPCADRAFT_152729 (A0A1R3RCX6)
  L-homocysteine + L-serine = L,L-cystathionine + H2O [RHEA:10112]

Pathway: L-cysteine biosynthesis (amino-acid biosynthesis) in Aspergillus carbonarius ITEM 5010.
